Organism: Brassica rapa

Inferred computationally, by protein orthology, from the curated rice pathway; names of forms and residue numbers follow that pathway's proteins.

Steps in order:

1. Mannokinase
Reaction: Man + ATP -> Man6P + ADP
Compartment: cytosol
Enzyme or catalyst: Homologues of hexokinase 3 (LOC_OS01G71320), mannokinase activity (EC 2.7.1.7)
Where:
  Man = D-mannopyranose
  Man6P = D-mannopyranose 6-phosphate(2-)
  Homologues of hexokinase 3 (LOC_OS01G71320) = any of A06p003760.1_BraROA, A08p003760.1_BraROA, A05p023960.1_BraROA, A05p038770.1_BraROA
Leads to: step 3, step 2
Leads on, in another pathway, to: mannose-6-phosphate->fructose-6-phosphate

2. Conversion of F6P to M6P
Reaction: Fru(6)P -> Man6P
Compartment: cytosol
Enzyme or catalyst: Homologues of mannose-6-phosphate isomerase, mannose-6-phosphate isomerase activity (EC 5.3.1.8)
Where:
  Fru(6)P = beta-D-fructofuranose 6-phosphate(2-)
  Homologues of mannose-6-phosphate isomerase = any of A02p020660.1_BraROA, A05p054570.1_BraROA, A01p059330.1_BraROA
Follows, from another pathway: Conversion of G6P to F6P
Leads to: step 3

3. Conversion of M6P to M1P
Reaction: Man6P -> alpha-D-mannose 1-phosphate
Compartment: cytosol
Enzyme or catalyst: Homologues of phosphomannomutase, phosphomannomutase activity (EC 5.4.2.8)
Where:
  Homologues of phosphomannomutase = any of A05p007040.1_BraROA, A03p026210.1_BraROA, A04p040130.1_BraROA
Leads on, in another pathway, to: Conversion of M1P to GDP-mannose

Genes (10): A01p059330.1_BraROA, A02p020660.1_BraROA, A03p026210.1_BraROA, A04p040130.1_BraROA, A05p007040.1_BraROA, A05p023960.1_BraROA, A05p038770.1_BraROA, A05p054570.1_BraROA, A06p003760.1_BraROA, A08p003760.1_BraROA

Pathway: GDP-mannose metabolism
Plant Reactome R-BRA-1119628

Parent pathway: Carbohydrate metabolism